Pathway: ABC transporters - Proteiniborus sp. MB09-C3
KEGG pathway prom02010
Organism: Proteiniborus sp. MB09-C3 (Prokaryotes > Bacteria > Clostridia > Proteiniborus)
Projected from a reference pathway through KEGG orthologs, so not all of it need apply to this organism.
Only part of this genome's gene assignments is listed here.
Class: Environmental Information Processing > Membrane transport

## Interactions and regulation (reference wiring, genes placed by orthology)
* Key: -> activation, -| inhibition, => induced expression, =| repressed expression, --- binding, -+- dissociation, ..> indirect effect, -/- lost interaction, ... state change.
* Orthophosphate is linked to the complex of pstB + pstA + pstC + QO263_00410 [pstS]/QO263_14555 [pstS] (relation type not given)
* Taurine is linked to QO263_01125 [tauC] (relation type not given)
* Sodium cation is linked to the complex of QO263_05245 [natA] + QO263_05250 [natB] (relation type not given)
* Bacitracin is linked to QO263_17505 [bcrB] (relation type not given)
* Spermidine/Putrescine is linked to QO263_14270 [potD] (relation type not given)
* Molybdate is linked to the complex of modB + modA (relation type not given)
* L-Arginine/L-Lysine/L-Histidine is linked to QO263_14100 [artQ] (relation type not given)
* L-Valine/L-Leucine/L-Isoleucine is linked to the complex of QO263_03410 [livM] + QO263_04560 [livK] (relation type not given)
* D-Methionine is linked to QO263_00180 [metI] (relation type not given)
* Aldotetraouronic acid is linked to QO263_16295 [lplA] (relation type not given)
* Oligopeptide is linked to the complex of QO263_17635 [oppD] + QO263_08990 [oppC] (relation type not given)
* Adenosine/Inosine/Uridine is linked to the complex of QO263_09555 [nupC]/QO263_16200 [nupC] + QO263_01200 [nupA]/QO263_06920 [nupA]/QO263_09545 [nupA] + QO263_06925 [nupB]/QO263_07350 [nupB]/QO263_16205 [nupB] (relation type not given)
* Zinc cation is linked to the complex of QO263_14305 [znuC] + QO263_14310 [znuA] (relation type not given)
* Biotin is linked to QO263_05595 [ecfT] (relation type not given)

## Genes
* QO263_03410: branched-chain amino acid ABC transporter permease [K01998]
* QO263_04560: ABC transporter substrate-binding protein [K01999]
* modB (QO263_03505): molybdate transport system permease protein [K02018]
* modA (QO263_03500): molybdate transport system substrate-binding protein [K02020]
* pstB (QO263_14540): phosphate ABC transporter ATP-binding protein PstB [K02036; EC 7.3.2.1]
* pstC (QO263_00405): phosphate transport system permease protein [K02037]
* pstC (QO263_14550): phosphate transport system permease protein [K02037]
* pstA (QO263_14545): phosphate ABC transporter permease PstA [K02038]
* QO263_00410: phosphate ABC transporter substrate-binding protein [K02040]
* QO263_14555: substrate-binding domain-containing protein [K02040]
* QO263_00180: methionine ABC transporter permease [K02072]
* QO263_05250: ABC transporter permease subunit [K09696]
* QO263_05245: ATP-binding cassette domain-containing protein [K09697; EC 7.2.2.4]
* QO263_14310: zinc ABC transporter substrate-binding protein [K09815]
* QO263_14305: ABC transporter ATP-binding protein [K09817; EC 7.2.2.20]
* QO263_14270: spermidine/putrescine ABC transporter substrate-binding protein [K11069]
* QO263_03325: ABC transporter ATP-binding protein [K14699; EC 7.-.-.-]
* QO263_01125: ABC transporter permease [K15552]
* QO263_08990: ABC transporter permease [K15582]
* QO263_17635: ABC transporter ATP-binding protein [K15583]
* QO263_05595: energy-coupling factor transporter transmembrane component T [K16785]
* QO263_14100: amino acid ABC transporter permease [K17077]
* QO263_16295: extracellular solute-binding protein [K17318]
* QO263_01500: ABC transporter ATP-binding protein [K18887]
* QO263_01495: ABC transporter ATP-binding protein [K18888]
* QO263_04385: ABC transporter ATP-binding protein [K18889]
* QO263_01440: ABC transporter ATP-binding protein [K18890]
* QO263_17505: ABC transporter permease [K19310]
* QO263_06925: ABC transporter permease [K23535]
* QO263_07350: ABC transporter permease [K23535]
* QO263_16205: ABC transporter permease [K23535]
* QO263_09555: ABC transporter permease [K23536]
* QO263_16200: ABC transporter permease [K23536]
* QO263_01200: ABC transporter ATP-binding protein [K23537]
* QO263_06920: ABC transporter ATP-binding protein [K23537]
* QO263_09545: ABC transporter ATP-binding protein [K23537]
